Type IV secretion system in Pelagovum pacificum SM1903

Genome GCF_016134045.1 (Alphaproteobacteria); 1 of 18 orthologous groups present.

- VirD4, Type IV secretion/DNA transfer system ATPase VirD4/TraG/TraD (COG3505): I8N54_RS20095 (WP_140197657.1, 488 aa)
Not found in this genome: VirB1 (COG6031), VirB2 (COG3838), VirB3 (COG3702), VirB4 (COG3451), VirB5 (COG6032), VirB6 (COG3704), VirB7 (COG6033), VirB8 (COG3736), VirB9 (COG3504), VirB10 (COG2948), VirB11 (COG0630), VirD2 (COG3843), VirJ (COG3946), TraF (COG4959), TrbD (COG5268), TrbF (COG3701), TrbL (COG3846)
